Glutathione metabolism in Cohnella luojiensis

Class: Sulfur metabolism. Proteins placed by automatic annotation (unreviewed entries).

Member: glutathione gamma-glutamate hydrolase (EC 3.4.19.13); gamma-glutamyltransferase (EC 2.3.2.2). Genes: ggt (E2980_19460, A0A4Y8LRP5)
  an S-substituted glutathione + H2O = an S-substituted L-cysteinylglycine + L-glutamate [RHEA:59468]
  an N-terminal (5-L-glutamyl)-[peptide] + an alpha-amino acid = 5-L-glutamyl amino acid + an N-terminal L-alpha-aminoacyl-[peptide] [RHEA:23904]
  glutathione + H2O = L-cysteinylglycine + L-glutamate [RHEA:28807]
